A KEGG organism pathway
Organism: Methanosphaera sp. ISO3-F5 (Prokaryotes > Archaea > Methanobacteriota > Methanosphaera)
Projected from a reference pathway through KEGG orthologs, so not all of it need apply to this organism.

## Genes
- PXD04_01550: proteasome-activating nucleotidase [K03420]
- psmA (PXD04_01350): archaeal proteasome endopeptidase complex subunit alpha [K03432; EC 3.4.25.1]
- psmB (PXD04_05175): archaeal proteasome endopeptidase complex subunit beta [K03433; EC 3.4.25.1]

This pathway is Proteasome - Methanosphaera sp. ISO3-F5.
KEGG pathway meis03050
Class: Genetic Information Processing > Folding, sorting and degradation

The proteasome is a protein-destroying apparatus involved in many essential cellular functions, such as regulation of cell cycle, cell differentiation, signal transduction pathways, antigen processing for appropriate immune responses, stress signaling, inflammatory responses, and apoptosis. It is capable of degrading a variety of cellular proteins in a rapid and timely fashion and most substrate proteins are modified by ubiquitin before their degradation by the proteasome. The proteasome is a large protein complex consisting of a proteolytic core called the 20S particle and ancillary factors that regulate its activity in various ways. The most common form is the 26S proteasome containing one 20S core particle and two 19S regulatory particles that enable the proteasome to degrade ubiquitinated proteins by an ATP-dependent mechanism. Another form is the immunoproteasome containing two 11S regulatory particles, PA28 alpha and PA28 beta, which are induced by interferon gamma under the conditions of intensified immune response. Other regulatory particles include PA28 gamma and PA200. Although PA28 gamma also belongs to a family of activators of the 20S proteasome, it is localized within the nucleus and forms a homoheptamer. PA28 gamma has been implicated in the regulation of cell cycle progression and apoptosis. PA200 has been identified as a large nuclear protein that stimulates proteasomal hydrolysis of peptides.
